# Pyrimidine metabolism - Mucilaginibacter empetricola
KEGG pathway memp00240
Organism: Mucilaginibacter empetricola (Prokaryotes > Bacteria > Bacteroidota > Mucilaginibacter)
Projected from a reference pathway through KEGG orthologs, so not all of it need apply to this organism.
Only part of this genome's gene assignments is listed here.
Class: Metabolism > Nucleotide metabolism

Reactions
  L-Glutamine => Carbamoyl phosphate. 2 ATP + L-Glutamine + HCO3- + H2O <=> 2 ADP + Orthophosphate + L-Glutamate + Carbamoyl phosphate (R00575, EC 6.3.5.5). Catalysed by carbamoyl-phosphate synthase large subunit: carB (HDF24_00110); carbamoyl-phosphate synthase small subunit: carA (HDF24_10600).
  dTMP => dTDP. ATP + dTMP <=> ADP + dTDP (R02094, EC 2.7.4.9). Catalysed by dTMP kinase: tmk (HDF24_14180).
  UMP <=> UDP. ATP + UMP <=> ADP + UDP (R00158, EC 2.7.4.22). Catalysed by uridylate kinase: pyrH (HDF24_05580).
  dUMP => dUDP. ATP + dUMP <=> ADP + dUDP (R02098, EC 2.7.4.9). Catalysed by dTMP kinase: tmk.
